A KEGG organism pathway
Organism: Solenopsis invicta (red fire ant) (Eukaryotes > Animals > Insects > Hymenoptera)
Derived from the reference map by orthology, which does not show that the pathway is active here.

[Interactions and regulation (reference wiring, genes placed by orthology)]
  Galphaq activates Plc21C/105193187 [PLCB]/105194901 [PLCB].
  Plc21C/105193187 [PLCB]/105194901 [PLCB] is linked to Pkc53E via Diacylglycerol.

[Genes]
  Galphaq (105197512): guanine nucleotide-binding protein G(q) subunit alpha isoform X1 [K04634]
  105193187: 1-phosphatidylinositol 4,5-bisphosphate phosphodiesterase [K05858; EC 3.1.4.11]
  105194901: 1-phosphatidylinositol 4,5-bisphosphate phosphodiesterase isoform X1 [K05858; EC 3.1.4.11]
  Plc21C (105200207): 1-phosphatidylinositol 4,5-bisphosphate phosphodiesterase classes I and II isoform X1 [K05858; EC 3.1.4.11]
  Pkc53E (105198587): protein kinase C, brain isozyme isoform X1 [K02677; EC 2.7.11.13]

The pathway described above: Neuroactive ligand signaling - Solenopsis invicta (red fire ant)
KEGG pathway soc04082
Class: Environmental Information Processing > Signaling molecules and interaction
